Organism: Amycolatopsis arida. Proteins placed by automatic annotation (unreviewed entries).

Sub-pathway: L-glutamate 5-semialdehyde from L-glutamate
Step 1 of 2: glutamate 5-kinase (EC 2.7.2.11). Genes: proB (SAMN05421810_10499, A0A1I5USR7)
  L-glutamate + ATP = L-glutamyl 5-phosphate + ADP [RHEA:14877]

Sub-pathway: L-proline from L-glutamate 5-semialdehyde
Step 1 of 1: pyrroline-5-carboxylate reductase (EC 1.5.1.2). Genes: proC (SAMN05421810_10723, A0A1I5YA29)
  L-proline + NADP(+) = (S)-1-pyrroline-5-carboxylate + NADPH + 2 H(+) [RHEA:14109]
  L-proline + NAD(+) = (S)-1-pyrroline-5-carboxylate + NADH + 2 H(+) [RHEA:14105]

Not placed at a step:
Other members. Genes: SAMN05421810_110143 (A0A1I5ZUP4)

Pathway: L-proline biosynthesis (amino-acid biosynthesis) in Amycolatopsis arida.
